UDP-alpha-D-glucuronate biosynthesis in Mycolicibacterium neworleansense

Class: Nucleotide-sugar biosynthesis. Proteins placed by automatic annotation (unreviewed entries).

Sub-pathway: UDP-alpha-D-glucuronate from UDP-alpha-D-glucose
Step 1 of 1: UDP-glucose 6-dehydrogenase (EC 1.1.1.22). Genes: BN2156_02556 (A0A0H5RNZ5), BN2156_03512 (A0A0H5RS51)
  UDP-alpha-D-glucose + 2 NAD(+) + H2O = UDP-alpha-D-glucuronate + 2 NADH + 3 H(+) [RHEA:23596]
